One subsystem of EMBL GEMs Mycoplasma gallisepticum str R low, a genome-scale metabolic model of Mycoplasma gallisepticum str R low: 5 reactions and 1 gene.
The model file names no subsystems; reactions are grouped by the subsystem or pathway that their identifiers have in BiGG, VMH, KEGG or MetaCyc, so a group may be only a fragment of its pathway.

- GTP + NAD+ -> GDP + H+ + NADP+ in the cytosol. NAD kinase  GTP (EC 2.7.1.23), encoded by WP_011113802.1.
- DATP + NAD+ -> DADP + H+ + NADP+ in the cytosol. NAD kinase  dATP (EC 2.7.1.23), encoded by WP_011113802.1.
- DGTP + NAD+ -> DGDP + H+ + NADP+ in the cytosol. NAD kinase  dGTP (EC 2.7.1.23), encoded by WP_011113802.1.
- DCTP + NAD+ -> DCDP + H+ + NADP+ in the cytosol. NAD kinase  dCTP (EC 2.7.1.23), encoded by WP_011113802.1.
- DTTP + NAD+ -> DTDP + H+ + NADP+ in the cytosol. NAD kinase  dTTP (EC 2.7.1.23), encoded by WP_011113802.1.

Subsystem: Nucleotides and nucleic acids